Organism: Coleophoma crateriformis. Proteins placed by automatic annotation (unreviewed entries).

Member: 4-hydroxybenzoate polyprenyltransferase (EC 2.5.1.39). Genes: BP5796_10989 (A0A3D8QLQ4)
  an all-trans-polyprenyl diphosphate + 4-hydroxybenzoate = a 4-hydroxy-3-(all-trans-polyprenyl)benzoate + diphosphate [RHEA:44504]

Pathway: terpenoid biosynthesis (secondary metabolite biosynthesis) in Coleophoma crateriformis.
